Ribosome biogenesis in eukaryotes - Pyrobaculum oguniense
KEGG pathway pog03008
Organism: Pyrobaculum oguniense (Prokaryotes > Archaea > Thermoproteota > Pyrobaculum)
Projected from a reference pathway through KEGG orthologs, so not all of it need apply to this organism.
Class: Genetic Information Processing > Translation

Genes
Pogu_0183: putative exosome subunit [K14561]
Pogu_0835: Protein implicated in ribosomal biogenesis, Nop56p-like protein [K14564]
Pogu_0349: putative Zn-ribbon RNA-binding protein [K11130]
Pogu_0070: hypothetical protein [K14568; EC 2.1.1.260]
Pogu_2658: small GTP-binding protein domain protein [K06943]
Pogu_0290: NMD protein affecting ribosome stability and mRNA decay [K07562]
Pogu_0555: translation initiation factor eIF-6, putative [K03264]
Pogu_0188: rRNA metabolism protein, SBDS family [K14574]
Pogu_0873: putative nucleotide kinase (related to CMP and AMP kinases) [K18532; EC 2.7.4.3]
Pogu_0280: Serine/threonine protein kinase involved in cell cycle control [K07178; EC 2.7.11.1]
Pogu_2530: RIO-like serine/threonine protein kinase fused to N-terminal HTH domain protein [K07179; EC 2.7.11.1]
